1-deoxy-D-xylulose 5-phosphate biosynthesis in Pandoraea oxalativorans

Class: Metabolic intermediate biosynthesis. Proteins placed by automatic annotation (unreviewed entries).

Sub-pathway: 1-deoxy-D-xylulose 5-phosphate from D-glyceraldehyde 3-phosphate and pyruvate
Step 1 of 1: 1-deoxy-D-xylulose-5-phosphate synthase (EC 2.2.1.7). Genes: dxs (MB84_20845, A0A0E3YD12), dxs (MB84_11745, A0A0E3YDM1)
  D-glyceraldehyde 3-phosphate + pyruvate + H(+) = 1-deoxy-D-xylulose 5-phosphate + CO2 [RHEA:12605]
